Organism: Lolium perenne
Source: MapMan bin assignment (PLAZA 5.0)

Genes assigned to this bin (2):
- V3.Lp_chr2_0G4960
- V3.Lp_chr7_0.1G10902

MapMan bin: Coenzyme metabolism > tetrahydrofolate metabolism > bifunctional dihydropterin diphosphokinase and dihydropteroate synthase
Identifier: 7.5.3
Parent bin: Coenzyme metabolism > tetrahydrofolate metabolism
